Organism: Bordetella genomosp. 12. Proteins placed by automatic annotation (unreviewed entries).

Member: aconitate hydratase (EC 4.2.1.3); 2-methylcitrate dehydratase (EC 4.2.1.79). Genes: CAL22_06695 (A0A261VLX4)
  citrate = D-threo-isocitrate [RHEA:10336]
  (2S,3S)-2-methylcitrate = 2-methyl-cis-aconitate + H2O [RHEA:17725]
Member: aconitate hydratase (EC 4.2.1.3); 2-methylisocitrate dehydratase (EC 4.2.1.99). Genes: CAL22_05350 (A0A261VV20)
  citrate = D-threo-isocitrate [RHEA:10336]
  (2S,3R)-3-hydroxybutane-1,2,3-tricarboxylate = 2-methyl-cis-aconitate + H2O [RHEA:17941]
Member: methylisocitrate lyase (EC 4.1.3.30). Genes: prpB (CAL22_06705, A0A261VJD6), prpB (CAL22_10335, A0A261VNQ6)
  (2S,3R)-3-hydroxybutane-1,2,3-tricarboxylate = pyruvate + succinate [RHEA:16809]

Pathway: propanoate degradation (organic acid metabolism) in Bordetella genomosp. 12.
